Lysine degradation - Sulfurihydrogenibium azorense
KEGG pathway saf00310
Organism: Sulfurihydrogenibium azorense (Prokaryotes > Bacteria > Aquificota > Sulfurihydrogenibium)
The steps and any description are KEGG's general ones. This genome's genes are matched to them by orthology.
Class: Metabolism > Amino acid metabolism

Reactions:
* Enzyme N6-(dihydrolipoyl)lysine => Enzyme N6-(lipoyl)lysine. Enzyme N6-(dihydrolipoyl)lysine + NAD+ <=> Enzyme N6-(lipoyl)lysine + NADH + H+ (R07618, EC 1.8.1.4). Catalysed by dihydrolipoyl dehydrogenase: SULAZ_0247.
* L-Lysine <=> (3S)-3,6-Diaminohexanoate (R00461, EC 5.4.3.2). Catalysed by lysine 2,3-aminomutase: SULAZ_0064.

Compounds on the reference map, across all species:
Acetyl-CoA; 2-Oxoglutarate; Glycine; Succinate; L-Lysine; Thiamin diphosphate; Butanoyl-CoA; Acetoacetate; 2-Oxoadipate; Acetoacetyl-CoA; L-Pipecolate; 5-Aminopentanoate; N6-(L-1,3-Dicarboxypropyl)-L-lysine; (S)-2,3,4,5-Tetrahydropyridine-2-carboxylate; Carnitine; Glutarate; Glutaryl-CoA; D-Lysine; Crotonoyl-CoA; L-2-Aminoadipate; 5-Aminopentanamide; (R)-2-Hydroxyglutarate; (3S)-3,6-Diaminohexanoate; (S)-3-Hydroxybutanoyl-CoA; 4-Trimethylammoniobutanal; 4-Trimethylammoniobutanoate; (3S,5S)-3,5-Diaminohexanoate; Procollagen 5-hydroxy-L-lysine; (3S)-3-Hydroxy-N6,N6,N6-trimethyl-L-lysine; Cadaverine; Protein lysine; N6-Acetyl-L-lysine; 5-Acetamidopentanoate; (S)-2-Hydroxyglutarate; 6-Amino-2-oxohexanoate; 5-Oxopentanoate; 5-Phosphooxy-L-lysine; (S)-5-Amino-3-oxohexanoic acid; N6,N6,N6-Trimethyl-L-lysine; D-Lysopine; L-2-Aminoadipate 6-semialdehyde; Delta1-Piperideine-2-carboxylate; 5-(D-Galactosyloxy)-L-lysine-procollagen; (2R,5S)-2,5-Diaminohexanoate; L-3-Aminobutyryl-CoA; Protein N6-methyl-L-lysine; Protein N6,N6-dimethyl-L-lysine; Protein N6,N6,N6-trimethyl-L-lysine; 6-Acetamido-2-oxohexanoate; 2-Amino-5-oxohexanoate; [Dihydrolipoyllysine-residue succinyltransferase] S-glutaryldihydrolipoyllysine; 5-Aminopentanal; Enzyme N6-(lipoyl)lysine; Enzyme N6-(dihydrolipoyl)lysine; L-Hydroxylysine; 4-Carboxy-1-hydroxybutyryl-ThPP

Related pathways:
* Citrate cycle (TCA cycle); Lysine biosynthesis; Biotin metabolism
